Organism: Natrinema hispanicum. Proteins placed by automatic annotation (unreviewed entries).

Member: thymidylate synthase (EC 2.1.1.45). Genes: thyA (SAMN04488694_101297, A0A1G6K6I0)
  dUMP + (6R)-5,10-methylene-5,6,7,8-tetrahydrofolate = 7,8-dihydrofolate + dTMP [RHEA:12104]

Pathway: dTTP biosynthesis (pyrimidine metabolism) in Natrinema hispanicum.
